# Fatty acid biosynthesis - Methylocystis rosea
KEGG pathway mros00061
Organism: Methylocystis rosea (Prokaryotes > Bacteria > Alphaproteobacteria > Methylocystis)
The steps and any description are KEGG's general ones. This genome's genes are matched to them by orthology.
Class: Metabolism > Lipid metabolism

## Fatty acid biosynthesis, elongation (module M00083, complete in this genome)
1. Acetyl-[acyl-carrier protein] + Malonyl-[acyl-carrier protein] => Acetoacetyl-[acp]. Acetyl-[acyl-carrier protein] + Malonyl-[acyl-carrier protein] <=> Acetoacetyl-[acp] + CO2 + Acyl-carrier protein (R04355, EC 2.3.1.179, 2.3.1.41). Catalysed by 3-oxoacyl-[acyl-carrier-protein] synthase I: EHO51_13860; 3-oxoacyl-[acyl-carrier-protein] synthase II: fabF (EHO51_14495).
2. Acetoacetyl-[acp] <=> (3R)-3-Hydroxybutanoyl-[acyl-carrier protein]. (3R)-3-Hydroxybutanoyl-[acyl-carrier protein] + NADP+ <=> Acetoacetyl-[acp] + NADPH + H+ (R04533, EC 1.1.1.100). Catalysed by 3-oxoacyl-[acyl-carrier protein] reductase: fabG (EHO51_07325), fabG (EHO51_14485).
3. (3R)-3-Hydroxybutanoyl-[acyl-carrier protein] <=> But-2-enoyl-[acyl-carrier protein]. (3R)-3-Hydroxybutanoyl-[acyl-carrier protein] <=> But-2-enoyl-[acyl-carrier protein] + H2O (R04428, EC 4.2.1.59). Catalysed by 3-hydroxyacyl-[acyl-carrier protein] dehydratase / trans-2-decenoyl-[acyl-carrier protein] isomerase: fabA (EHO51_13865); 3-hydroxyacyl-[acyl-carrier-protein] dehydratase: fabZ (EHO51_03385).
4. But-2-enoyl-[acyl-carrier protein] <=> Butyryl-[acp]. Butyryl-[acp] + NAD+ <=> But-2-enoyl-[acyl-carrier protein] + NADH + H+ (R04429, EC 1.3.1.9). Catalysed by enoyl-[acyl-carrier protein] reductase I: fabI (EHO51_05895), fabI (EHO51_12870), fabI (EHO51_13855). Alternatively: Butyryl-[acp] + NADP+ <=> But-2-enoyl-[acyl-carrier protein] + NADPH + H+ (R04430, EC 1.3.1.10). Catalysed by enoyl-[acyl-carrier protein] reductase I: fabI.
5. Butyryl-[acp] + Malonyl-[acyl-carrier protein] => 3-Oxohexanoyl-[acp]. Butyryl-[acp] + Malonyl-[acyl-carrier protein] <=> 3-Oxohexanoyl-[acp] + CO2 + Acyl-carrier protein (R04952, EC 2.3.1.179, 2.3.1.41). Catalysed by 3-oxoacyl-[acyl-carrier-protein] synthase I: EHO51_13860; 3-oxoacyl-[acyl-carrier-protein] synthase II: fabF.
6. 3-Oxohexanoyl-[acp] <=> (3R)-3-Hydroxyhexanoyl-[acyl-carrier protein]. (3R)-3-Hydroxyhexanoyl-[acyl-carrier protein] + NADP+ <=> 3-Oxohexanoyl-[acp] + NADPH + H+ (R04953, EC 1.1.1.100). Catalysed by 3-oxoacyl-[acyl-carrier protein] reductase: fabG.
7. (3R)-3-Hydroxyhexanoyl-[acyl-carrier protein] <=> trans-Hex-2-enoyl-[acp]. (3R)-3-Hydroxyhexanoyl-[acyl-carrier protein] <=> trans-Hex-2-enoyl-[acp] + H2O (R04954, EC 4.2.1.59). Catalysed by 3-hydroxyacyl-[acyl-carrier protein] dehydratase / trans-2-decenoyl-[acyl-carrier protein] isomerase: fabA; 3-hydroxyacyl-[acyl-carrier-protein] dehydratase: fabZ.
8. trans-Hex-2-enoyl-[acp] <=> Hexanoyl-[acp]. Hexanoyl-[acp] + NAD+ <=> trans-Hex-2-enoyl-[acp] + NADH + H+ (R04955, EC 1.3.1.9). Catalysed by enoyl-[acyl-carrier protein] reductase I: fabI. Alternatively: Hexanoyl-[acp] + NADP+ <=> trans-Hex-2-enoyl-[acp] + NADPH + H+ (R04956, EC 1.3.1.10). Catalysed by enoyl-[acyl-carrier protein] reductase I: fabI.
9. Hexanoyl-[acp] + Malonyl-[acyl-carrier protein] => 3-Oxooctanoyl-[acp]. Hexanoyl-[acp] + Malonyl-[acyl-carrier protein] <=> 3-Oxooctanoyl-[acp] + CO2 + Acyl-carrier protein (R04957, EC 2.3.1.179, 2.3.1.41). Catalysed by 3-oxoacyl-[acyl-carrier-protein] synthase I: EHO51_13860; 3-oxoacyl-[acyl-carrier-protein] synthase II: fabF.
10. 3-Oxooctanoyl-[acp] <=> (3R)-3-Hydroxyoctanoyl-[acyl-carrier protein]. (3R)-3-Hydroxyoctanoyl-[acyl-carrier protein] + NADP+ <=> 3-Oxooctanoyl-[acp] + NADPH + H+ (R04536, EC 1.1.1.100). Catalysed by 3-oxoacyl-[acyl-carrier protein] reductase: fabG.
11. (3R)-3-Hydroxyoctanoyl-[acyl-carrier protein] <=> trans-Oct-2-enoyl-[acp]. (3R)-3-Hydroxyoctanoyl-[acyl-carrier protein] <=> trans-Oct-2-enoyl-[acp] + H2O (R04537, EC 4.2.1.59). Catalysed by 3-hydroxyacyl-[acyl-carrier protein] dehydratase / trans-2-decenoyl-[acyl-carrier protein] isomerase: fabA; 3-hydroxyacyl-[acyl-carrier-protein] dehydratase: fabZ.
12. trans-Oct-2-enoyl-[acp] <=> Octanoyl-[acp]. Octanoyl-[acp] + NAD+ <=> trans-Oct-2-enoyl-[acp] + NADH + H+ (R04958, EC 1.3.1.9). Catalysed by enoyl-[acyl-carrier protein] reductase I: fabI. Alternatively: Octanoyl-[acp] + NADP+ <=> trans-Oct-2-enoyl-[acp] + NADPH + H+ (R04959, EC 1.3.1.10). Catalysed by enoyl-[acyl-carrier protein] reductase I: fabI.
13. Octanoyl-[acp] + Malonyl-[acyl-carrier protein] => 3-Oxodecanoyl-[acp]. Octanoyl-[acp] + Malonyl-[acyl-carrier protein] <=> 3-Oxodecanoyl-[acp] + CO2 + Acyl-carrier protein (R04960, EC 2.3.1.179, 2.3.1.41). Catalysed by 3-oxoacyl-[acyl-carrier-protein] synthase I: EHO51_13860; 3-oxoacyl-[acyl-carrier-protein] synthase II: fabF.
14. 3-Oxodecanoyl-[acp] <=> (3R)-3-Hydroxydecanoyl-[acyl-carrier protein]. (3R)-3-Hydroxydecanoyl-[acyl-carrier protein] + NADP+ <=> 3-Oxodecanoyl-[acp] + NADPH (R04534, EC 1.1.1.100). Catalysed by 3-oxoacyl-[acyl-carrier protein] reductase: fabG.
15. (3R)-3-Hydroxydecanoyl-[acyl-carrier protein] <=> trans-Dec-2-enoyl-[acp]. (3R)-3-Hydroxydecanoyl-[acyl-carrier protein] <=> trans-Dec-2-enoyl-[acp] + H2O (R04535, EC 4.2.1.59). Catalysed by 3-hydroxyacyl-[acyl-carrier protein] dehydratase / trans-2-decenoyl-[acyl-carrier protein] isomerase: fabA; 3-hydroxyacyl-[acyl-carrier-protein] dehydratase: fabZ.
16. trans-Dec-2-enoyl-[acp] <=> Decanoyl-[acp]. Decanoyl-[acp] + NAD+ <=> trans-Dec-2-enoyl-[acp] + NADH + H+ (R04961, EC 1.3.1.9). Catalysed by enoyl-[acyl-carrier protein] reductase I: fabI. Alternatively: Decanoyl-[acp] + NADP+ <=> trans-Dec-2-enoyl-[acp] + NADPH + H+ (R04962, EC 1.3.1.10). Catalysed by enoyl-[acyl-carrier protein] reductase I: fabI.
17. Decanoyl-[acp] + Malonyl-[acyl-carrier protein] => 3-Oxododecanoyl-[acp]. Decanoyl-[acp] + Malonyl-[acyl-carrier protein] <=> 3-Oxododecanoyl-[acp] + CO2 + Acyl-carrier protein (R04963, EC 2.3.1.179, 2.3.1.41). Catalysed by 3-oxoacyl-[acyl-carrier-protein] synthase I: EHO51_13860; 3-oxoacyl-[acyl-carrier-protein] synthase II: fabF.
18. 3-Oxododecanoyl-[acp] <=> (3R)-3-Hydroxydodecanoyl-[acyl-carrier protein]. (3R)-3-Hydroxydodecanoyl-[acyl-carrier protein] + NADP+ <=> 3-Oxododecanoyl-[acp] + NADPH + H+ (R04964, EC 1.1.1.100). Catalysed by 3-oxoacyl-[acyl-carrier protein] reductase: fabG.
19. (3R)-3-Hydroxydodecanoyl-[acyl-carrier protein] <=> trans-Dodec-2-enoyl-[acp]. (3R)-3-Hydroxydodecanoyl-[acyl-carrier protein] <=> trans-Dodec-2-enoyl-[acp] + H2O (R04965, EC 4.2.1.59). Catalysed by 3-hydroxyacyl-[acyl-carrier protein] dehydratase / trans-2-decenoyl-[acyl-carrier protein] isomerase: fabA; 3-hydroxyacyl-[acyl-carrier-protein] dehydratase: fabZ.
20. trans-Dodec-2-enoyl-[acp] <=> Dodecanoyl-[acyl-carrier protein]. Dodecanoyl-[acyl-carrier protein] + NAD+ <=> trans-Dodec-2-enoyl-[acp] + NADH + H+ (R04724, EC 1.3.1.9). Catalysed by enoyl-[acyl-carrier protein] reductase I: fabI. Alternatively: Dodecanoyl-[acyl-carrier protein] + NADP+ <=> trans-Dodec-2-enoyl-[acp] + NADPH + H+ (R04725, EC 1.3.1.10). Catalysed by enoyl-[acyl-carrier protein] reductase I: fabI.
21. Dodecanoyl-[acyl-carrier protein] + Malonyl-[acyl-carrier protein] => 3-Oxotetradecanoyl-[acp]. Dodecanoyl-[acyl-carrier protein] + Malonyl-[acyl-carrier protein] <=> 3-Oxotetradecanoyl-[acp] + CO2 + Acyl-carrier protein (R04726, EC 2.3.1.179, 2.3.1.41). Catalysed by 3-oxoacyl-[acyl-carrier-protein] synthase I: EHO51_13860; 3-oxoacyl-[acyl-carrier-protein] synthase II: fabF.
22. 3-Oxotetradecanoyl-[acp] <=> (3R)-3-Hydroxytetradecanoyl-[acyl-carrier protein]. (3R)-3-Hydroxytetradecanoyl-[acyl-carrier protein] + NADP+ <=> 3-Oxotetradecanoyl-[acp] + NADPH + H+ (R04566, EC 1.1.1.100). Catalysed by 3-oxoacyl-[acyl-carrier protein] reductase: fabG.
23. (3R)-3-Hydroxytetradecanoyl-[acyl-carrier protein] <=> trans-Tetradec-2-enoyl-[acp]. (3R)-3-Hydroxytetradecanoyl-[acyl-carrier protein] <=> trans-Tetradec-2-enoyl-[acp] + H2O (R04568, EC 4.2.1.59). Catalysed by 3-hydroxyacyl-[acyl-carrier protein] dehydratase / trans-2-decenoyl-[acyl-carrier protein] isomerase: fabA; 3-hydroxyacyl-[acyl-carrier-protein] dehydratase: fabZ.
24. trans-Tetradec-2-enoyl-[acp] <=> Tetradecanoyl-[acp]. Tetradecanoyl-[acp] + NAD+ <=> trans-Tetradec-2-enoyl-[acp] + NADH + H+ (R04966, EC 1.3.1.9). Catalysed by enoyl-[acyl-carrier protein] reductase I: fabI. Alternatively: Tetradecanoyl-[acp] + NADP+ <=> trans-Tetradec-2-enoyl-[acp] + NADPH + H+ (R04967, EC 1.3.1.10). Catalysed by enoyl-[acyl-carrier protein] reductase I: fabI.
25. Tetradecanoyl-[acp] + Malonyl-[acyl-carrier protein] => 3-Oxohexadecanoyl-[acp]. Tetradecanoyl-[acp] + Malonyl-[acyl-carrier protein] <=> 3-Oxohexadecanoyl-[acp] + CO2 + Acyl-carrier protein (R04968, EC 2.3.1.179, 2.3.1.41). Catalysed by 3-oxoacyl-[acyl-carrier-protein] synthase I: EHO51_13860; 3-oxoacyl-[acyl-carrier-protein] synthase II: fabF.
26. 3-Oxohexadecanoyl-[acp] <=> (3R)-3-Hydroxypalmitoyl-[acyl-carrier protein]. (3R)-3-Hydroxypalmitoyl-[acyl-carrier protein] + NADP+ <=> 3-Oxohexadecanoyl-[acp] + NADPH + H+ (R04543, EC 1.1.1.100). Catalysed by 3-oxoacyl-[acyl-carrier protein] reductase: fabG.
27. (3R)-3-Hydroxypalmitoyl-[acyl-carrier protein] <=> trans-Hexadec-2-enoyl-[acp]. (3R)-3-Hydroxypalmitoyl-[acyl-carrier protein] <=> trans-Hexadec-2-enoyl-[acp] + H2O (R04544, EC 4.2.1.59). Catalysed by 3-hydroxyacyl-[acyl-carrier protein] dehydratase / trans-2-decenoyl-[acyl-carrier protein] isomerase: fabA; 3-hydroxyacyl-[acyl-carrier-protein] dehydratase: fabZ.
28. trans-Hexadec-2-enoyl-[acp] <=> Hexadecanoyl-[acp]. Hexadecanoyl-[acp] + NAD+ <=> trans-Hexadec-2-enoyl-[acp] + NADH + H+ (R04969, EC 1.3.1.9). Catalysed by enoyl-[acyl-carrier protein] reductase I: fabI. Alternatively: Hexadecanoyl-[acp] + NADP+ <=> trans-Hexadec-2-enoyl-[acp] + NADPH + H+ (R04970, EC 1.3.1.10). Catalysed by enoyl-[acyl-carrier protein] reductase I: fabI.

## Fatty acid biosynthesis, initiation (module M00082, complete in this genome)
1. Acetyl-CoA <=> Malonyl-CoA. ATP + Acetyl-CoA + HCO3- <=> ADP + Orthophosphate + Malonyl-CoA (R00742, EC 6.4.1.2). Catalysed by acetyl-CoA carboxylase, biotin carboxylase subunit: accC (EHO51_04270); acetyl-CoA carboxylase carboxyl transferase subunit alpha: EHO51_03240; acetyl-CoA carboxylase carboxyl transferase subunit beta: EHO51_11390; acetyl-CoA carboxylase biotin carboxyl carrier protein: accB (EHO51_04275).
2. Malonyl-CoA => Malonyl-[acyl-carrier protein]. Malonyl-CoA + Acyl-carrier protein <=> CoA + Malonyl-[acyl-carrier protein] (R01626, EC 2.3.1.39). Catalysed by [acyl-carrier-protein] S-malonyltransferase: fabD (EHO51_14475).
3. From the substrate of step 1: Acetyl-CoA => Acetyl-[acyl-carrier protein]. Reaction R01624. No gene is listed for this step.
4. Acetyl-[acyl-carrier protein] + Malonyl-[acyl-carrier protein] => Acetoacetyl-[acp]. Reaction R04355 (EHO51_13860, fabF), as in step 1 of module M00083.
  Alternative to steps 3-4: Acetyl-CoA + Malonyl-[acyl-carrier protein] => Acetoacetyl-[acp]. Acetyl-CoA + Malonyl-[acyl-carrier protein] <=> Acetoacetyl-[acp] + CoA + CO2 (R10707, EC 2.3.1.180). Catalysed by 3-oxoacyl-[acyl-carrier-protein] synthase III: EHO51_04470, EHO51_10405.

## Further reactions
  Hexadecanoic acid => Palmitoyl-CoA. ATP + Hexadecanoic acid + CoA <=> AMP + Palmitoyl-CoA + Diphosphate (R01280, EC 6.2.1.3). Catalysed by long-chain-fatty-acid---CoA ligase: EHO51_02030.
  Acyl-[acyl-carrier protein] + Malonyl-[acyl-carrier protein] => 3-Oxoacyl-[acyl-carrier protein]. Acyl-[acyl-carrier protein] + Malonyl-[acyl-carrier protein] <=> 3-Oxoacyl-[acyl-carrier protein] + CO2 + Acyl-carrier protein (R02768, EC 2.3.1.179, 2.3.1.41). Catalysed by 3-oxoacyl-[acyl-carrier-protein] synthase I: EHO51_13860; 3-oxoacyl-[acyl-carrier-protein] synthase II: fabF.
  3-Oxoacyl-[acyl-carrier protein] <=> (3R)-3-Hydroxyacyl-[acyl-carrier protein]. (3R)-3-Hydroxyacyl-[acyl-carrier protein] + NADP+ <=> 3-Oxoacyl-[acyl-carrier protein] + NADPH + H+ (R02767, EC 1.1.1.100). Catalysed by 3-oxoacyl-[acyl-carrier protein] reductase: fabG.
  (3R)-3-Hydroxyacyl-[acyl-carrier protein] <=> trans-2,3-Dehydroacyl-[acyl-carrier protein]. (3R)-3-Hydroxyacyl-[acyl-carrier protein] <=> trans-2,3-Dehydroacyl-[acyl-carrier protein] + H2O (R10208, EC 4.2.1.59). Catalysed by 3-hydroxyacyl-[acyl-carrier protein] dehydratase / trans-2-decenoyl-[acyl-carrier protein] isomerase: fabA; 3-hydroxyacyl-[acyl-carrier-protein] dehydratase: fabZ.
  trans-2,3-Dehydroacyl-[acyl-carrier protein] <=> Acyl-[acyl-carrier protein]. Acyl-[acyl-carrier protein] + NAD+ <=> trans-2,3-Dehydroacyl-[acyl-carrier protein] + NADH + H+ (R01403, EC 1.3.1.9). Catalysed by enoyl-[acyl-carrier protein] reductase I: fabI.
  trans-2,3-Dehydroacyl-[acyl-carrier protein] <=> Acyl-[acyl-carrier protein]. Acyl-[acyl-carrier protein] + NADP+ <=> trans-2,3-Dehydroacyl-[acyl-carrier protein] + NADPH + H+ (R01404, EC 1.3.1.10). Catalysed by enoyl-[acyl-carrier protein] reductase I: fabI.
  Hexadecanoyl-[acp] + Malonyl-[acyl-carrier protein] => 3-Oxostearoyl-[acp]. Hexadecanoyl-[acp] + Malonyl-[acyl-carrier protein] <=> 3-Oxostearoyl-[acp] + Acyl-carrier protein + CO2 (R07762, EC 2.3.1.179, 2.3.1.41). Catalysed by 3-oxoacyl-[acyl-carrier-protein] synthase I: EHO51_13860; 3-oxoacyl-[acyl-carrier-protein] synthase II: fabF.
  3-Oxostearoyl-[acp] <=> (3R)-3-Hydroxyoctadecanoyl-[acyl-carrier protein]. 3-Oxostearoyl-[acp] + NADPH + H+ <=> (3R)-3-Hydroxyoctadecanoyl-[acyl-carrier protein] + NADP+ (R07763, EC 1.1.1.100). Catalysed by 3-oxoacyl-[acyl-carrier protein] reductase: fabG.
  (3R)-3-Hydroxyoctadecanoyl-[acyl-carrier protein] <=> (2E)-Octadecenoyl-[acp]. (3R)-3-Hydroxyoctadecanoyl-[acyl-carrier protein] <=> (2E)-Octadecenoyl-[acp] + H2O (R07764, EC 2.3.1.-, 4.2.1.-). Catalysed by 3-hydroxyacyl-[acyl-carrier-protein] dehydratase: fabZ.
  (2E)-Octadecenoyl-[acp] <=> Octadecanoyl-[acyl-carrier protein]. (2E)-Octadecenoyl-[acp] + NADH + H+ <=> Octadecanoyl-[acyl-carrier protein] + NAD+ (R07765, EC 1.3.1.9). Catalysed by enoyl-[acyl-carrier protein] reductase I: fabI.
  trans-Dec-2-enoyl-[acp] <=> cis-Dec-3-enoyl-[acp] (R07639, EC 5.3.3.14). Catalysed by 3-hydroxyacyl-[acyl-carrier protein] dehydratase / trans-2-decenoyl-[acyl-carrier protein] isomerase: fabA.
  Long-chain fatty acid => Long-chain acyl-CoA. ATP + Long-chain fatty acid + CoA <=> AMP + Diphosphate + Long-chain acyl-CoA (R00390, EC 6.2.1.3). Catalysed by long-chain-fatty-acid---CoA ligase: EHO51_02030.

## Other genes on the map
  EHO51_09775: phosphopantetheine-binding protein [K02078]
  EHO51_14490: acyl carrier protein [K02078]

## Modules complete in this genome
  beta-Oxidation, acyl-CoA synthesis (M00086)
  Fatty acid biosynthesis, initiation (M00082)
  Fatty acid biosynthesis, elongation (M00083)
